EMBL GEMs Halomonas halodenitrificans DSM 735: Amino Acid Metabolism
Organism: Halomonas halodenitrificans DSM 735
4 reactions and 4 genes.
The model file names no subsystems; reactions are grouped by the subsystem or pathway that their identifiers have in BiGG, VMH, KEGG or MetaCyc, so a group may be only a fragment of its pathway.

1. Carboxyspermidine dehydrogenase (CSPMDDH), EC 1.5.1.43
   L-Aspartate 4-semialdehyde + H+ + NADPH + Putrescine → H2O + NADP+ + Carboxyspermidine  (cytosol)
   Genes: WP_027962585.1

2. Carboxynorspermidine decarboxylase (CSPMDDC), EC 4.1.1.96
   H+ + Carboxyspermidine → CO2 + Spermidine  (cytosol)
   Genes: WP_027962586.1

3. Ornithine transacetylase (ORNTAC), EC 2.3.1.35
   N2-Acetyl-L-ornithine + L-Glutamate ⇌ N-Acetyl-L-glutamate + Ornithine  (cytosol)
   Genes: WP_027960883.1

4. Phosphoserine:homoserine phosphotransferase (STPT1)
   L-Homoserine + O-Phospho-L-serine → O-Phospho-L-homoserine + L-Serine  (cytosol)
   Genes: WP_027961576.1